One subsystem of Lactobacillus parakefiri strain OG2 (Tjmoutinho/Lactobacillus), a genome-scale metabolic model of Lentilactobacillus parakefiri: 6 reactions and 1 gene.
The model file names no subsystems; reactions are grouped by the subsystem or pathway that their identifiers have in BiGG, VMH, KEGG or MetaCyc, so a group may be only a fragment of its pathway.

1. hydroxycinnamoyl-CoA:anthocyanidin 3,5-diglucoside 5-O-glucoside-6'''-O-hydroxycinnamoyltransferase, EC 2.3.1.153
   4-Coumaroyl-CoA + Pelargonin <=> CoA + Pelargonidin 3-O-beta-D-glucoside 5-O-(6-coumaroyl-beta-D-glucoside)  (cytosol)
   Genes: 152332_._4_._peg_._696

2. hydroxycinnamoyl-CoA:anthocyanidin 3,5-diglucoside 5-O-glucoside-6'''-O-hydroxycinnamoyltransferase, EC 2.3.1.153
   Caffeoyl-CoA + Cyanin <=> CoA + Cyanidin 3-glucoside 5-caffeoylglucoside  (cytosol)
   Genes: 152332_._4_._peg_._696

3. hydroxycinnamoyl-CoA:anthocyanidin 3,5-diglucoside 5-O-glucoside-6'''-O-hydroxycinnamoyltransferase, EC 2.3.1.153
   Caffeoyl-CoA + Delphin <=> CoA + Delphinidin 3-glucoside 5-caffoyl-glucoside  (cytosol)
   Genes: 152332_._4_._peg_._696

4. hydroxycinnamoyl-CoA:anthocyanidin 3,5-diglucoside 5-O-glucoside-6'''-O-hydroxycinnamoyltransferase, EC 2.3.1.153
   4-Coumaroyl-CoA + Delphin <=> CoA + Delphinidin 3-O-beta-D-glucoside 5-O-(6-coumaroyl-beta-D-glucoside)  (cytosol)
   Genes: 152332_._4_._peg_._696

5. hydroxycinnamoyl-CoA:anthocyanidin 3,5-diglucoside 5-O-glucoside-6'''-O-hydroxycinnamoyltransferase, EC 2.3.1.153
   Caffeoyl-CoA + Pelargonin <=> CoA + Pelargonidin 3-glucoside 5-caffeoylglucoside  (cytosol)
   Genes: 152332_._4_._peg_._696

6. hydroxycinnamoyl-CoA:anthocyanidin 3,5-diglucoside 5-O-glucoside-6'''-O-hydroxycinnamoyltransferase, EC 2.3.1.153
   4-Coumaroyl-CoA + Cyanin <=> CoA + Cyanidin 3-O-beta-D-glucoside 5-O-(6-coumaroyl-beta-D-glucoside)  (cytosol)
   Genes: 152332_._4_._peg_._696

Subsystem: Anthocyanin biosynthesis